Pathway: Spliceosome - Vidua chalybeata (village indigobird)
KEGG pathway vcha03040
Organism: Vidua chalybeata (village indigobird) (Eukaryotes > Animals > Birds > Passeriformes)
Derived from the reference map by orthology, which does not show that the pathway is active here.
Only part of this genome's gene assignments is listed here.
Class: Genetic Information Processing > Transcription

[Genes]
* HSPA8 (128799136): heat shock 70kDa protein 1/6/8 [K03283]
* SNW1 (128790128): SNW domain-containing protein 1 [K06063]
* PPIE (128799949): peptidyl-prolyl isomerase E (cyclophilin E) [K09564; EC 5.2.1.8]
* PRPF19 (128789981): pre-mRNA-processing factor 19 [K10599; EC 2.3.2.27]
* SNRPB (128796648): small nuclear ribonucleoprotein B and B' [K11086]
* SNRPD1 (128785628): small nuclear ribonucleoprotein D1 [K11087]
* SNRPA1 (128794867): U2 small nuclear ribonucleoprotein A' [K11092]
* SNRPB2 (128786384): U2 small nuclear ribonucleoprotein B'' [K11094]
* SNRPE (128799459): small nuclear ribonucleoprotein E [K11097]
* SNRPF (128788894): small nuclear ribonucleoprotein F [K11098]
* LSM3 (128794397): U6 snRNA-associated Sm-like protein LSm3 [K12622]
* LSM4 (128800740): U6 snRNA-associated Sm-like protein LSm4 [K12623]
* LSM6 (128786887): U6 snRNA-associated Sm-like protein LSm6 [K12625]
* LSM7 (128800785): U6 snRNA-associated Sm-like protein LSm7 [K12626]
* PRPF4 (128798358): U4/U6 small nuclear ribonucleoprotein PRP4 [K12662]
* PPIL1 (128799391): peptidyl-prolyl cis-trans isomerase-like 1 [K12733; EC 5.2.1.8]
* HNRNPA3 (128790572): heterogeneous nuclear ribonucleoprotein A1/A3 [K12741]
* HNRNPA1 (128801607): heterogeneous nuclear ribonucleoprotein A1/A3 [K12741]
* DHX38 (128793392): pre-mRNA-splicing factor ATP-dependent RNA helicase DHX38/PRP16 [K12815; EC 5.6.2.6]
* DHX8 (128800260): ATP-dependent RNA helicase DHX8/PRP22 [K12818; EC 5.6.2.6]
* DHX15 (128786619): pre-mRNA-splicing factor ATP-dependent RNA helicase DHX15/PRP43 [K12820; EC 5.6.2.6]
* TCERG1 (128795575): transcription elongation regulator 1 [K12824]
* SF3A1 (128797060): splicing factor 3A subunit 1 [K12825]
* SF3A2 (128800506): splicing factor 3A subunit 2 [K12826]
* SF3A3 (128799901): splicing factor 3A subunit 3 [K12827]
* SF3B1 (128790380): splicing factor 3B subunit 1 [K12828]
* SF3B3 (128793542): splicing factor 3B subunit 3 [K12830]
* SF3B5 (128785601): splicing factor 3B subunit 5 [K12832]
* SF3B6 (128786224): pre-mRNA branch site protein p14 [K12833]
* DDX42 (128800100): ATP-dependent RNA helicase DDX42 [K12835; EC 5.6.2.7]
* U2AF1 (128783420): splicing factor U2AF 35 kDa subunit [K12836]
* SMNDC1 (128791467): survival of motor neuron-related-splicing factor 30 [K12839]
* RBM17 (128788378): splicing factor 45 [K12840]
* CHERP (128800524): calcium homeostasis endoplasmic reticulum protein [K12841]
* U2SURP (128792664): U2-associated protein SR140 [K12842]
* PRPF3 (128801317): U4/U6 small nuclear ribonucleoprotein PRP3 [K12843]
* SNU13 (128787935): U4/U6 small nuclear ribonucleoprotein SNU13 [K12845]
* SNRNP27 (128800911): U4/U6.U5 tri-snRNP-associated protein 3 [K12846]
* USP39 (128800888): U4/U6.U5 tri-snRNP-associated protein 2 [K12847]
* ZMAT2 (128795927): U4/U6.U5 tri-snRNP component SNU23 [K12848]
* PRPF38A (128792144): pre-mRNA-splicing factor 38A [K12849]
* PRPF38B (128792420): pre-mRNA-splicing factor 38B [K12850]
* EFTUD2 (128800127): 116 kDa U5 small nuclear ribonucleoprotein component [K12852]
* PRPF6 (128796584): pre-mRNA-processing factor 6 [K12855]
* PRPF8 (128798037): pre-mRNA-processing factor 8 [K12856]
* CDC5L (128785078): pre-mRNA-splicing factor CDC5/CEF1 [K12860]
* BCAS2 (128799612): pre-mRNA-splicing factor SPF27 [K12861]
* CWC15 (128784323): protein CWC15 [K12863]
* CTNNBL1 (128796631): beta-catenin-like protein 1 [K12864]
* PQBP1 (128802024): polyglutamine-binding protein 1 [K12865]
* ISY1 (128794273): pre-mRNA-splicing factor ISY1 [K12870]
* AQR (128789383): intron-binding protein aquarius [K12874]
* RBM8A (128801321): RNA-binding protein 8A [K12876]
* MAGOH (128792360): protein mago nashi [K12877]
* THOC1 (128783684): THO complex subunit 1 [K12878]
* THOC2 (128795026): THO complex subunit 2 [K12879]
* THOC3 (128795488): THO complex subunit 3 [K12880]
* ALYREF (128797772): THO complex subunit 4 [K12881]
* NCBP1 (128781835): nuclear cap-binding protein subunit 1 [K12882]
* NCBP2 (128792715): nuclear cap-binding protein subunit 2 [K12883]
* RBMX (128795051): heterogeneous nuclear ribonucleoprotein G [K12885]
* SRSF1 (128798068): serine/arginine-rich splicing factor 1 [K12890]
* SRSF3 (128799470): serine/arginine-rich splicing factor 3 [K12892]
* 128789193: serine/arginine-rich splicing factor 4/5/6 [K12893]
* SRSF5 (128789194): serine/arginine-rich splicing factor 4/5/6 [K12893]
* SRSF6 (128796754): serine/arginine-rich splicing factor 4/5/6 [K12893]
* SRSF4 (128799837): serine/arginine-rich splicing factor 4/5/6 [K12893]
* 128785514: serine/arginine-rich splicing factor 7 [K12896]
* TRA2A (128784955): transformer-2 protein [K12897]
* TRA2B (128792750): transformer-2 protein [K12897]
* EIF4A3 (128786025): ATP-dependent RNA helicase [K13025; EC 5.6.2.7]
* THOC7 (128793950): THO complex subunit 7 [K13176]
* CASC3 (128800408): protein CASC3 [K14323]
* YJU2 (128800621): splicing factor YJU2 [K28527]
